# Starch and sucrose metabolism - Shewanella frigidimarina
KEGG pathway sfr00500
Organism: Shewanella frigidimarina (Prokaryotes > Bacteria > other Gammaproteobacteria > Shewanella)
The steps and any description are KEGG's general ones. This genome's genes are matched to them by orthology.
Class: Metabolism > Carbohydrate metabolism

Glycogen biosynthesis, glucose-1P => glycogen/starch (module M00854, complete in this genome)
1) D-Glucose 1-phosphate => UDP-glucose. UTP + D-Glucose 1-phosphate <=> Diphosphate + UDP-glucose (R00289, EC 2.7.7.9). Catalysed by UTP--glucose-1-phosphate uridylyltransferase: Sfri_1389, Sfri_2823.
2) UDP-glucose => Amylose. Reaction R00292. No gene is listed for this step.
3) From the substrate of step 1: D-Glucose 1-phosphate => ADP-glucose. ATP + D-Glucose 1-phosphate <=> Diphosphate + ADP-glucose (R00948, EC 2.7.7.27). Catalysed by glucose-1-phosphate adenylyltransferase: Sfri_2162.
4) ADP-glucose => Amylose. ADP-glucose + Amylose <=> ADP + Amylose (R02421, EC 2.4.1.21). Catalysed by starch synthase: Sfri_2161.
5) Amylose <=> Starch (R02110, EC 2.4.1.18). Catalysed by 1,4-alpha-glucan branching enzyme: Sfri_2165.

Glycogen degradation, glycogen => glucose-6P (module M00855, partly present)
1) Starch => D-Glucose 1-phosphate. Starch + Orthophosphate <=> Amylose + D-Glucose 1-phosphate (R02111, EC 2.4.1.1). Catalysed by glycogen phosphorylase: Sfri_2163; 4-alpha-glucanotransferase: Sfri_2166.
2) D-Glucose 1-phosphate <=> D-Glucose 6-phosphate (R08639, EC 5.4.2.2). Catalysed by phosphoglucomutase: Sfri_1915.

Further reactions
* Starch => Maltodextrin. Starch + n H2O <=> (n+1) Maltodextrin (R11261, EC 3.2.1.68). Catalysed by isoamylase: Sfri_2164.
* alpha,alpha-Trehalose => D-Glucose. alpha,alpha-Trehalose + H2O <=> 2 D-Glucose (R00010, EC 3.2.1.28). Catalysed by alpha,alpha-trehalase: Sfri_3506.
* D-Glucose 6-phosphate <=> D-Fructose 6-phosphate (R00771, EC 5.3.1.9). Catalysed by glucose-6-phosphate isomerase: Sfri_2901.
* alpha,alpha-Trehalose => alpha,alpha'-Trehalose 6-phosphate. alpha,alpha-Trehalose + Protein N(pi)-phospho-L-histidine <=> alpha,alpha'-Trehalose 6-phosphate + Protein histidine (R02780, EC 2.7.1.201). Catalysed by sugar PTS system EIIA component: Sfri_1767.
* Cellobiose => D-Glucose. Cellobiose + H2O <=> 2 D-Glucose (R00306, EC 3.2.1.21). Catalysed by beta-glucosidase: Sfri_1318, Sfri_1307; beta-glucosidase: Sfri_1316.
* Cellodextrin => Cellobiose + D-Glucose. Cellodextrin + (n-2) H2O <=> (n-2) D-Glucose + Cellobiose (R02887, EC 3.2.1.21). Catalysed by beta-glucosidase: Sfri_1318, Sfri_1307; beta-glucosidase: Sfri_1316.
* Starch => D-Glucose. Starch + H2O <=> D-Glucose + Starch (R01790, EC 3.2.1.3). Catalysed by glucoamylase: Sfri_1775.
* Maltose => D-Glucose. Maltose + H2O <=> 2 D-Glucose (R00028, EC 3.2.1.20). Catalysed by alpha-glucosidase: Sfri_1777, Sfri_1788.
* Maltose => Maltose 6'-phosphate. Protein N(pi)-phospho-L-histidine + Maltose <=> Protein histidine + Maltose 6'-phosphate (R04111, EC 2.7.1.208). Catalysed by sugar PTS system EIIA component: Sfri_1767.
* Maltose => D-Glucose + Amylose. Amylose + n D-Glucose <=> n Maltose (R05196, EC 2.4.1.25). Catalysed by 4-alpha-glucanotransferase: Sfri_2166.
* Dextrin => D-Glucose. Dextrin + H2O <=> D-Glucose + Dextrin (R01791, EC 3.2.1.3). Catalysed by glucoamylase: Sfri_1775.
* Sucrose => D-Glucose + D-Fructose. Sucrose + H2O <=> D-Fructose + D-Glucose (R00801, EC 3.2.1.20). Catalysed by alpha-glucosidase: Sfri_1777, Sfri_1788.
* D-Fructose => D-Fructose 6-phosphate. ATP + D-Fructose <=> ADP + D-Fructose 6-phosphate (R00760, EC 2.7.1.4). Catalysed by fructokinase: Sfri_3987, Sfri_1904, Sfri_1321.
* Sucrose <=> D-Fructose + D-Glucose 1-phosphate. Sucrose + Orthophosphate <=> D-Fructose + D-Glucose 1-phosphate (R00803, EC 2.4.1.7). Catalysed by sucrose phosphorylase: Sfri_2846, Sfri_3990.
* beta-D-Glucoside => D-Glucose. beta-D-Glucoside + H2O <=> D-Glucose + ROH (R03527, EC 3.2.1.21). Catalysed by beta-glucosidase: Sfri_1318, Sfri_1307; beta-glucosidase: Sfri_1316.

Modules complete in this genome
* Glycogen biosynthesis, glucose-1P => glycogen/starch (M00854)
